Monoterpenoid biosynthesis in Populus trichocarpa
Subsystem of Path2Models BMID000000140833, a genome-scale metabolic model of Populus trichocarpa. It holds 2 reactions and 2 genes.
The model assigns no subsystems; reactions are grouped by the KEGG pathway of their KEGG reaction, so a group may be only a fragment of its pathway. Arrows are two-way because the pipeline did not curate directions.

reaction | equation | compartment | EC | gene rule | PMID
(+)-neomenthol:NADP+ oxidoreductase | H(+) + (2S,5R)-menthone + NADPH <-> (+)-neomenthol + NADP(+) | intracellular | 1.1.1.208 | POPTR_644424 | -
geranyl-diphosphate diphosphate-lyase [(3S)-linalool-forming] | Geranyl diphosphate + H2O <-> diphosphate(3-) + (S)-linalool | intracellular | 4.2.3.-, 4.2.3.25 | POPTR_856834 | -